# Glycerophospholipid metabolism - Vigna angularis (adzuki bean)
KEGG pathway var00564
Organism: Vigna angularis (adzuki bean) (Eukaryotes > Plants > Eudicots > Pea family)
Derived from the reference map by orthology, which does not show that the pathway is active here.
Class: Metabolism > Lipid metabolism

## Phosphatidylethanolamine (PE) biosynthesis, ethanolamine => PE (module M00092, complete in this genome)
Step 1: Ethanolamine => Ethanolamine phosphate. ATP + Ethanolamine <=> ADP + Ethanolamine phosphate (R01468, EC 2.7.1.82). Catalysed by ethanolamine kinase: 108332158; choline/ethanolamine kinase: 108321517, 108324053, 108345915.
Step 2: Ethanolamine phosphate => CDP-ethanolamine. CTP + Ethanolamine phosphate <=> Diphosphate + CDP-ethanolamine (R02038, EC 2.7.7.14). Catalysed by ethanolamine-phosphate cytidylyltransferase: 108322961, 108328918.
Step 3: CDP-ethanolamine => Phosphatidylethanolamine. CDP-ethanolamine + 1,2-Diacyl-sn-glycerol <=> CMP + Phosphatidylethanolamine (R02057, EC 2.7.8.1). Catalysed by ethanolaminephosphotransferase: 108335112, 108340791.

## Phosphatidylcholine (PC) biosynthesis, choline => PC (module M00090, partly present)
Step 1: Choline => Choline phosphate. ATP + Choline <=> ADP + Choline phosphate (R01021, EC 2.7.1.32). Catalysed by choline/ethanolamine kinase: 108321517, 108324053, 108345915.
Step 2: Choline phosphate => CDP-choline. CTP + Choline phosphate <=> Diphosphate + CDP-choline (R01890, EC 2.7.7.15). Catalysed by choline-phosphate cytidylyltransferase: 108321048, 108322755.
Step 3: CDP-choline => Phosphatidylcholine. Reaction R01321. No gene is listed for this step.

## Phosphatidylethanolamine (PE) biosynthesis, PA => PS => PE (module M00093, partly present)
Step 1: Phosphatidate => CDP-diacylglycerol. CTP + Phosphatidate <=> Diphosphate + CDP-diacylglycerol (R01799, EC 2.7.7.41). Catalysed by phosphatidate cytidylyltransferase: 108326313, 108336260, 108343511.
Step 2: CDP-diacylglycerol => Phosphatidylserine. Reaction R01800. No gene is listed for this step.
Step 3: Phosphatidylserine => Phosphatidylethanolamine. Phosphatidylserine <=> Phosphatidylethanolamine + CO2 (R02055, EC 4.1.1.65). Catalysed by phosphatidylserine decarboxylase: 108334689, 108343274.

## Further reactions
Phosphatidyl-N-methylethanolamine => Phosphatidyl-N-dimethylethanolamine. S-Adenosyl-L-methionine + Phosphatidyl-N-methylethanolamine <=> S-Adenosyl-L-homocysteine + Phosphatidyl-N-dimethylethanolamine (R03424, EC 2.1.1.71). Catalysed by phosphatidyl-N-methylethanolamine N-methyltransferase: 108320589.
Phosphatidyl-N-dimethylethanolamine => Phosphatidylcholine. S-Adenosyl-L-methionine + Phosphatidyl-N-dimethylethanolamine <=> S-Adenosyl-L-homocysteine + Phosphatidylcholine (R01320, EC 2.1.1.71). Catalysed by phosphatidyl-N-methylethanolamine N-methyltransferase: 108320589.
Phosphatidylcholine => Phosphatidate. Phosphatidylcholine + H2O <=> Phosphatidate + Choline (R01310, EC 3.1.4.4). Catalysed by phospholipase D1/2: 108320624, 108321294, 108322306, 108323330, 108323478, 108324250, 108330787, 108331050, 108333372, 108333925, 108334641, 108338311, 108343560, 108347502; phospholipase D3/4: 108330059.
Phosphatidate => 1,2-Diacyl-sn-glycerol. Phosphatidate + H2O <=> 1,2-Diacyl-sn-glycerol + Orthophosphate (R02239, EC 3.1.3.4). Catalysed by phosphatidate phosphatase LPIN: 108326128, 108329340, 108342990; diacylglycerol diphosphate phosphatase / phosphatidate phosphatase: 108321713, 108325229, 108326255, 108341494.
1,2-Diacyl-sn-glycerol => Phosphatidate. ATP + 1,2-Diacyl-sn-glycerol <=> ADP + Phosphatidate (R02240, EC 2.7.1.107). Catalysed by diacylglycerol kinase (ATP): 108319890, 108321572, 108331045, 108334409, 108338799, 108340482, 108346465.
Phosphatidylcholine => Choline phosphate + 1,2-Diacyl-sn-glycerol. Phosphatidylcholine + H2O <=> 1,2-Diacyl-sn-glycerol + Choline phosphate (R01312, EC 3.1.4.3). Catalysed by phospholipase C: 108319795, 108332168, 108343479, 108347144.
Phosphatidylcholine => 1-Acyl-sn-glycero-3-phosphocholine. Phosphatidylcholine + H2O <=> 1-Acyl-sn-glycero-3-phosphocholine + Fatty acid (R01315, EC 3.1.1.4). Catalysed by secretory phospholipase A2: 108344720; TAG lipase / steryl ester hydrolase / phospholipase A2 / LPA acyltransferase: 108323295, 108326398.
1-Acyl-sn-glycero-3-phosphocholine => Phosphatidylcholine. Acyl-CoA + 1-Acyl-sn-glycero-3-phosphocholine <=> CoA + Phosphatidylcholine (R01318, EC 2.3.1.23). Catalysed by lysophosphatidylcholine acyltransferase / lyso-PAF acetyltransferase: 108323350, 108343340, 108347555; lysophospholipid acyltransferase: 108321075.
Phosphatidylcholine => 2-Acyl-sn-glycero-3-phosphocholine. Phosphatidylcholine + H2O <=> 2-Acyl-sn-glycero-3-phosphocholine + Fatty acid (R01316, EC 3.1.1.32). Catalysed by phospholipase A1: 108327184, 108328645, 108328794, 108346799; phospholipase A1: 108322647, 108329061.
sn-Glycero-3-phosphocholine => sn-Glycerol 3-phosphate + Choline. sn-Glycero-3-phosphocholine + H2O <=> Choline + sn-Glycerol 3-phosphate (R01030, EC 3.1.4.46). Catalysed by glycerophosphoryl diester phosphodiesterase: 108324502, 108334030; glycerophosphodiester phosphodiesterase: 108326797.
sn-Glycerol 3-phosphate <=> Glycerone phosphate. sn-Glycerol 3-phosphate + NAD+ <=> Glycerone phosphate + NADH + H+ (R00842, EC 1.1.1.8). Catalysed by glycerol-3-phosphate dehydrogenase (NAD+): 108324152, 108328193, 108330088, 108334322, 108337468, 108344824.
1-Acyl-sn-glycerol 3-phosphate => Phosphatidate. Phosphatidate + CoA <=> 1-Acyl-sn-glycerol 3-phosphate + Acyl-CoA (R02241, EC 2.3.1.51). Catalysed by 1-acyl-sn-glycerol-3-phosphate acyltransferase: 108322045; lysocardiolipin and lysophospholipid acyltransferase: 108336876, 108339639; lysophospholipid acyltransferase: 108321075; lysophosphatidic acid acyltransferase / lysophosphatidylinositol acyltransferase: 108326327, 108329481, 108333359; TAG lipase / steryl ester hydrolase / phospholipase A2 / LPA acyltransferase: 108323295, 108326398.
sn-Glycerol 3-phosphate <=> Glycerone phosphate. sn-Glycerol 3-phosphate + FAD <=> Glycerone phosphate + FADH2 (R00848, EC 1.1.5.3). Catalysed by glycerol-3-phosphate dehydrogenase: 108325114, 108326372.
sn-Glycerol 3-phosphate => 1-Acyl-sn-glycerol 3-phosphate. sn-Glycerol 3-phosphate + Acyl-CoA <=> 1-Acyl-sn-glycerol 3-phosphate + CoA (R00851, EC 2.3.1.15). Catalysed by glycerol-3-phosphate O-acyltransferase: 108335834; glycerol-3-phosphate O-acyltransferase 3/4: 108335928, 108347843; glycerol-3-phosphate acyltransferase: 108321208, 108325022, 108327104, 108336501, 108337351, 108340215, 108342655.
CDP-glycerol => sn-Glycerol 3-phosphate. CDP-glycerol + H2O <=> CMP + sn-Glycerol 3-phosphate (R00855, EC 3.6.1.16). Catalysed by manganese-dependent ADP-ribose/CDP-alcohol diphosphatase: 108330242, 108330655, 108330910, 108334577.
Acyl-CoA + sn-Glycerol 3-phosphate => 2-Acyl-sn-glycerol 3-phosphate. sn-Glycerol 3-phosphate + Acyl-CoA <=> 2-Acyl-sn-glycerol 3-phosphate + CoA (R06872, EC 2.3.1.198). Catalysed by glycerol-3-phosphate acyltransferase: 108321208, 108325022, 108327104, 108336501, 108337351, 108340215, 108342655.
Phosphatidylserine => 2-Acyl-sn-glycero-3-phosphoserine. Phosphatidylserine + H2O <=> 2-Acyl-sn-glycero-3-phosphoserine + Fatty acid (R04034, EC 3.1.1.32). Catalysed by phospholipase A1: 108327184, 108328645, 108328794, 108346799; phospholipase A1: 108322647, 108329061.
2-Acyl-sn-glycero-3-phosphocholine => sn-Glycero-3-phosphocholine. 2-Acyl-sn-glycero-3-phosphocholine + H2O <=> sn-Glycero-3-phosphocholine + Fatty acid (R02747, EC 3.1.1.5). Catalysed by lysophospholipase II: 108320621, 108330084, 108332130, 108333191.
Phosphatidylethanolamine => Phosphatidate. Phosphatidylethanolamine + H2O <=> Ethanolamine + Phosphatidate (R02051, EC 3.1.4.4). Catalysed by phospholipase D1/2: 108320624, 108321294, 108322306, 108323330, 108323478, 108324250, 108330787, 108331050, 108333372, 108333925, 108334641, 108338311, 108343560, 108347502; phospholipase D3/4: 108330059.
Phosphatidylethanolamine => Ethanolamine phosphate + 1,2-Diacyl-sn-glycerol. Phosphatidylethanolamine + H2O <=> 1,2-Diacyl-sn-glycerol + Ethanolamine phosphate (R02052, EC 3.1.4.3). Catalysed by phospholipase C: 108319795, 108332168, 108343479, 108347144.
Ethanolamine phosphate => N-Methylethanolamine phosphate. S-Adenosyl-L-methionine + Ethanolamine phosphate <=> S-Adenosyl-L-homocysteine + N-Methylethanolamine phosphate (R02037, EC 2.1.1.103). Catalysed by phosphoethanolamine N-methyltransferase: 108334093, 108343874.
N-Methylethanolamine phosphate => Phosphodimethylethanolamine. S-Adenosyl-L-methionine + N-Methylethanolamine phosphate <=> S-Adenosyl-L-homocysteine + Phosphodimethylethanolamine (R06868, EC 2.1.1.103). Catalysed by phosphoethanolamine N-methyltransferase: 108334093, 108343874.
Phosphodimethylethanolamine => Choline phosphate. S-Adenosyl-L-methionine + Phosphodimethylethanolamine <=> S-Adenosyl-L-homocysteine + Choline phosphate (R06869, EC 2.1.1.103). Catalysed by phosphoethanolamine N-methyltransferase: 108334093, 108343874.
Phosphatidylethanolamine => 1-Acyl-sn-glycero-3-phosphoethanolamine. Phosphatidylethanolamine + H2O <=> 1-Acyl-sn-glycero-3-phosphoethanolamine + Fatty acid (R02053, EC 3.1.1.4). Catalysed by secretory phospholipase A2: 108344720; TAG lipase / steryl ester hydrolase / phospholipase A2 / LPA acyltransferase: 108323295, 108326398.
sn-Glycero-3-phosphoethanolamine => Ethanolamine + sn-Glycerol 3-phosphate. sn-Glycero-3-phosphoethanolamine + H2O <=> Ethanolamine + sn-Glycerol 3-phosphate (R01470, EC 3.1.4.46). Catalysed by glycerophosphoryl diester phosphodiesterase: 108324502, 108334030; glycerophosphodiester phosphodiesterase: 108326797.
1-Acyl-sn-glycero-3-phosphoethanolamine => Phosphatidylethanolamine. Phosphatidylethanolamine + CoA <=> 1-Acyl-sn-glycero-3-phosphoethanolamine + Acyl-CoA (R04480, EC 2.3.1.23). Catalysed by lysophospholipid acyltransferase: 108321075.
Phosphatidylethanolamine => 2-Acyl-sn-glycero-3-phosphoethanolamine. Phosphatidylethanolamine + H2O <=> 2-Acyl-sn-glycero-3-phosphoethanolamine + Fatty acid (R02054, EC 3.1.1.32). Catalysed by phospholipase A1: 108327184, 108328645, 108328794, 108346799; phospholipase A1: 108322647, 108329061.
2-Acyl-sn-glycero-3-phosphoethanolamine => sn-Glycero-3-phosphoethanolamine. 2-Acyl-sn-glycero-3-phosphoethanolamine + H2O <=> Fatty acid + sn-Glycero-3-phosphoethanolamine (R03417, EC 3.1.1.5). Catalysed by lysophospholipase II: 108320621, 108330084, 108332130, 108333191.
Phosphatidylethanolamine => Phosphatidylserine. Phosphatidylethanolamine + L-Serine <=> Phosphatidylserine + Ethanolamine (R07376, EC 2.7.8.29). Catalysed by phosphatidylserine synthase 2: 108322074.
CDP-diacylglycerol => Phosphatidylglycerophosphate. CDP-diacylglycerol + sn-Glycerol 3-phosphate <=> CMP + Phosphatidylglycerophosphate (R01801, EC 2.7.8.5). Catalysed by CDP-diacylglycerol---glycerol-3-phosphate 3-phosphatidyltransferase: 108321650, 108325936.
Phosphatidylglycerophosphate => Phosphatidylglycerol. Phosphatidylglycerophosphate + H2O <=> Phosphatidylglycerol + Orthophosphate (R02029, EC 3.1.3.27). Catalysed by phosphatidylglycerophosphatase: 108343005, 108343151.
Phosphatidylglycerol => 1,2-Diacyl-sn-glycerol + 1,2-Diacyl-sn-glycerol. Phosphatidylglycerol + H2O <=> 1,2-Diacyl-sn-glycerol + sn-Glycerol 3-phosphate (R02027, EC 3.1.4.3). Catalysed by phospholipase C: 108319795, 108332168, 108343479, 108347144.
CDP-diacylglycerol + Phosphatidylglycerol => Cardiolipin. Phosphatidylglycerol + CDP-diacylglycerol <=> Cardiolipin + CMP (R02030, EC 2.7.8.41). Catalysed by cardiolipin synthase (CMP-forming): 108332688.
Monolysocardiolipin => Cardiolipin. Acyl-CoA + Monolysocardiolipin <=> CoA + Cardiolipin (R09037, EC 2.3.1.-). Catalysed by monolysocardiolipin acyltransferase: 108324794, 108341067; lysocardiolipin and lysophospholipid acyltransferase: 108336876, 108339639.
CDP-diacylglycerol => 1-Phosphatidyl-D-myo-inositol. CDP-diacylglycerol + myo-Inositol <=> CMP + 1-Phosphatidyl-D-myo-inositol (R01802, EC 2.7.8.11). Catalysed by CDP-diacylglycerol--inositol 3-phosphatidyltransferase: 108339010.
1-Acylglycerophosphoinositol => 1-Phosphatidyl-D-myo-inositol. Acyl-CoA + 1-Acylglycerophosphoinositol <=> CoA + 1-Phosphatidyl-D-myo-inositol (R09034, EC 2.3.1.-). Catalysed by lysocardiolipin and lysophospholipid acyltransferase: 108336876, 108339639; lysophospholipid acyltransferase: 108321075; lysophosphatidic acid acyltransferase / lysophosphatidylinositol acyltransferase: 108326327, 108329481, 108333359.
1-Acyl-sn-glycero-3-phosphoserine => Phosphatidylserine. Acyl-CoA + 1-Acyl-sn-glycero-3-phosphoserine <=> CoA + Phosphatidylserine (R09035, EC 2.3.1.-). Catalysed by lysophospholipid acyltransferase: 108321075.
1-Acyl-sn-glycero-3-phosphoglycerol => Phosphatidylglycerol. Acyl-CoA + 1-Acyl-sn-glycero-3-phosphoglycerol <=> CoA + Phosphatidylglycerol (R09036, EC 2.3.1.-). Catalysed by lysophosphatidylcholine acyltransferase / lyso-PAF acetyltransferase: 108323350, 108343340, 108347555; lysocardiolipin and lysophospholipid acyltransferase: 108336876, 108339639; lysophospholipid acyltransferase: 108321075.
L-Serine => Ethanolamine. L-Serine <=> Ethanolamine + CO2 (R12757, EC 4.1.1.-). Catalysed by serine decarboxylase: 108324563, 108324740, 108325692, 108343183.

## Other genes on the map
108346895: phosphatidylinositol:ceramide inositolphosphotransferase 1 [K28534; EC 2.7.8.-]

## Compounds on the reference map, across all species
Acyl-CoA; L-Serine; Acetaldehyde; sn-Glycerol 3-phosphate; Glycerone phosphate; Choline; Phosphatidylcholine; Ethanolamine; CDP-diacylglycerol; CDP-choline; Phosphatidylglycerol; Ethanolamine phosphate; Phosphatidylethanolamine; Phosphatidate; CDP-glycerol; CDP-ethanolamine; Choline phosphate; sn-Glycerol 1-phosphate; 1,2-Diacyl-sn-glycerol; sn-Glycero-3-phosphocholine; 1-Acyl-sn-glycerol 3-phosphate; 1-Phosphatidyl-D-myo-inositol; N-Methylethanolamine phosphate; sn-Glycero-3-phosphoethanolamine; Phosphatidyl-N-methylethanolamine; Acetylcholine; Phosphatidylserine; Acylglycerone phosphate; 1-Acylglycerophosphoinositol; L-Serine-phosphoethanolamine; Phosphatidylglycerophosphate; 2-Acyl-sn-glycerol 3-phosphate; 1-Acyl-sn-glycero-3-phosphocholine; 2-Acyl-sn-glycero-3-phosphocholine; Phosphatidyl-N-dimethylethanolamine; 1-Acyl-sn-glycero-3-phosphoethanolamine; 3-(O-Geranylgeranyl)-sn-glycerol 1-phosphate; 2,3-Bis-(O-geranylgeranyl)-sn-glycerol 1-phosphate; 2-Acyl-sn-glycero-3-phosphoethanolamine; 2-Acyl-sn-glycero-3-phosphoserine; Aminoacyl-phosphatidylglycerol; Cardiolipin; Triethanolamine; Diethanolamine; Phosphodimethylethanolamine; CDP-2,3-bis-(O-geranylgeranyl)-sn-glycerol; 1-Acyl-sn-glycero-3-phosphoserine; 1-Acyl-sn-glycero-3-phosphoglycerol; Monolysocardiolipin; Diacylglycerylhomoserine; Diacylglyceryl-N,N,N-trimethylhomoserine; 2,3-Bis-(O-geranylgeranyl)-sn-glycero-1-phospho-L-serine; 2,3-Bis-(O-phytanyl)-sn-glycerol 1-phosphate; Heptaprenylglyceryl phosphate; Heptaprenylglycerol; Diacetylheptaprenylglycerol

## Modules complete in this genome
Phosphatidylethanolamine (PE) biosynthesis, ethanolamine => PE (M00092)

## Related pathways
Glycolysis / Gluconeogenesis; Glycine, serine and threonine metabolism; Glycerolipid metabolism; Inositol phosphate metabolism; Glycosylphosphatidylinositol (GPI)-anchor biosynthesis; Ether lipid metabolism; Pyruvate metabolism
